Organism: Massilia violaceinigra. Proteins placed by automatic annotation (unreviewed entries).

Member: acyl phosphate:glycerol-3-phosphate acyltransferase (EC 2.3.1.275). Genes: plsY (CR152_12920, A0A2D2DK09)
  an acyl phosphate + sn-glycerol 3-phosphate = a 1-acyl-sn-glycero-3-phosphate + phosphate [RHEA:34075]
Member: phosphate acyltransferase (EC 2.3.1.274). Genes: plsX (CR152_18710, A0A2D2DMX5)
  a fatty acyl-[ACP] + phosphate = an acyl phosphate + holo-[ACP] [RHEA:42292]

Pathway: phospholipid metabolism (lipid metabolism) in Massilia violaceinigra.
